Organism: Marchantia polymorpha
Source: MapMan bin assignment (PLAZA 5.0)

Component (1):
Mapoly0043s0108

Component UBN (1):
Mapoly0042s0059

Component CABIN1 (1):
Mapoly0021s0014

MapMan bin: Chromatin organisation > histone chaperone activities > HIRA histone chaperone complex
Identifier: 12.2.3
Parent bin: Chromatin organisation > histone chaperone activities
Child terms with annotated genes: Chromatin organisation > histone chaperone activities > HIRA histone chaperone complex > component HIRA (1); Chromatin organisation > histone chaperone activities > HIRA histone chaperone complex > component UBN (1); Chromatin organisation > histone chaperone activities > HIRA histone chaperone complex > component CABIN1 (1)
